Pantothenate and CoA biosynthesis - Caldicellulosiruptor changbaiensis
KEGG pathway ccha00770
Organism: Caldicellulosiruptor changbaiensis (Prokaryotes > Bacteria > other Bacillota > Caldicellulosiruptor)
Projected from a reference pathway through KEGG orthologs, so not all of it need apply to this organism.
Class: Metabolism > Metabolism of cofactors and vitamins

Coenzyme A biosynthesis, pantothenate => CoA (module M00120, complete in this genome)
Step 1: Pantothenate => D-4'-Phosphopantothenate. ATP + Pantothenate <=> ADP + D-4'-Phosphopantothenate (R03018, EC 2.7.1.33). Catalysed by type III pantothenate kinase: ELD05_11015.
Step 2: D-4'-Phosphopantothenate => (R)-4'-Phosphopantothenoyl-L-cysteine. CTP + D-4'-Phosphopantothenate + L-Cysteine <=> CMP + Diphosphate + (R)-4'-Phosphopantothenoyl-L-cysteine (R04231, EC 6.3.2.5). Catalysed by phosphopantothenoylcysteine decarboxylase / phosphopantothenate---cysteine ligase: coaBC (ELD05_05730).
Step 3: (R)-4'-Phosphopantothenoyl-L-cysteine => Pantetheine 4'-phosphate. (R)-4'-Phosphopantothenoyl-L-cysteine <=> Pantetheine 4'-phosphate + CO2 (R03269, EC 4.1.1.36). Catalysed by phosphopantothenoylcysteine decarboxylase / phosphopantothenate---cysteine ligase: coaBC.
Step 4: Pantetheine 4'-phosphate <=> Dephospho-CoA. ATP + Pantetheine 4'-phosphate <=> Diphosphate + Dephospho-CoA (R03035, EC 2.7.7.3). Catalysed by pantetheine-phosphate adenylyltransferase: ELD05_07365.
Step 5: Dephospho-CoA => CoA. ATP + Dephospho-CoA <=> ADP + CoA (R00130, EC 2.7.1.24). Catalysed by dephospho-CoA kinase: ELD05_06220.

Pantothenate biosynthesis, valine/L-aspartate => pantothenate (module M00119, partly present)
Step 1: L-Valine <=> 3-Methyl-2-oxobutanoic acid. L-Valine + 2-Oxoglutarate <=> 3-Methyl-2-oxobutanoic acid + L-Glutamate (R01214, EC 2.6.1.42). Catalysed by branched-chain amino acid aminotransferase: ilvE (ELD05_10780).
Step 2: 3-Methyl-2-oxobutanoic acid => 2-Dehydropantoate. 5,10-Methylenetetrahydrofolate + 3-Methyl-2-oxobutanoic acid + H2O <=> Tetrahydrofolate + 2-Dehydropantoate (R01226, EC 2.1.2.11). Catalysed by 3-methyl-2-oxobutanoate hydroxymethyltransferase: panB (ELD05_04090).
Step 3: 2-Dehydropantoate <=> (R)-Pantoate. Reaction R02472. No gene is listed for this step.
Step 4: New starting compound: L-Aspartate => beta-Alanine. L-Aspartate <=> beta-Alanine + CO2 (R00489, EC 4.1.1.11). Catalysed by aspartate 1-decarboxylase: ELD05_04100.
Step 5: (R)-Pantoate + beta-Alanine => Pantothenate. ATP + (R)-Pantoate + beta-Alanine <=> AMP + Diphosphate + Pantothenate (R02473, EC 6.3.2.1). Catalysed by pantoate--beta-alanine ligase: ELD05_04095.

Further reactions
* Pantetheine 4'-phosphate <=> Dephospho-CoA. Dephospho-CoA + H2O <=> Pantetheine 4'-phosphate + AMP (R03036, EC 3.6.1.9). Catalysed by nucleoside triphosphate diphosphatase: ELD05_03030.
* CoA + Apo-[acyl-carrier protein] => Acyl-carrier protein + Adenosine 3',5'-bisphosphate. CoA + Apo-[acyl-carrier protein] <=> Adenosine 3',5'-bisphosphate + Acyl-carrier protein (R01625, EC 2.7.8.7). Catalysed by holo-[acyl-carrier protein] synthase: acpS (ELD05_09655).
* Pyruvate => (S)-2-Acetolactate. (S)-2-Acetolactate + CO2 <=> 2 Pyruvate (R00226, EC 2.2.1.6). Catalysed by acetolactate synthase I/II/III large subunit: ilvB (ELD05_02615), ilvB (ELD05_10770); acetolactate synthase I/III small subunit: ilvN (ELD05_02620).
* (S)-2-Acetolactate => (R)-2,3-Dihydroxy-3-methylbutanoate. (R)-2,3-Dihydroxy-3-methylbutanoate + NADP+ <=> (S)-2-Acetolactate + NADPH + H+ (R04439, EC 1.1.1.86). Catalysed by ketol-acid reductoisomerase: ilvC (ELD05_02625).
* (R)-2,3-Dihydroxy-3-methylbutanoate => 3-Methyl-2-oxobutanoic acid. (R)-2,3-Dihydroxy-3-methylbutanoate <=> 3-Methyl-2-oxobutanoic acid + H2O (R04441, EC 4.2.1.9). Catalysed by dihydroxy-acid dehydratase: ilvD (ELD05_10775).
* 5,6-Dihydrouracil <=> Uracil. 5,6-Dihydrouracil + NAD+ <=> Uracil + NADH + H+ (R00977, EC 1.3.1.1). Catalysed by dihydropyrimidine dehydrogenase (NAD+) subunit PreA: preA (ELD05_01770).
* 5,6-Dihydrouracil => 3-Ureidopropionate. 5,6-Dihydrouracil + H2O <=> 3-Ureidopropionate (R02269, EC 3.5.2.2). Catalysed by dihydropyrimidinase: hydA (ELD05_01755).
* Pantetheine => Pantetheine 4'-phosphate. ATP + Pantetheine <=> ADP + Pantetheine 4'-phosphate (R02971, EC 2.7.1.33). Catalysed by type III pantothenate kinase: ELD05_11015.
* N-((R)-Pantothenoyl)-L-cysteine => (R)-4'-Phosphopantothenoyl-L-cysteine. ATP + N-((R)-Pantothenoyl)-L-cysteine <=> ADP + (R)-4'-Phosphopantothenoyl-L-cysteine (R04391, EC 2.7.1.33). Catalysed by type III pantothenate kinase: ELD05_11015.

Modules complete in this genome
* Valine/isoleucine biosynthesis, pyruvate => valine / 2-oxobutanoate => isoleucine (M00019)
* Coenzyme A biosynthesis, pantothenate => CoA (M00120)
